# Flagellar assembly - Neomoorella carbonis
KEGG pathway ncj02040
Organism: Neomoorella carbonis (Prokaryotes > Bacteria > Clostridia > Neomoorella)
Projected from a reference pathway through KEGG orthologs, so not all of it need apply to this organism.
Only part of this genome's gene assignments is listed here.
Class: Cellular Processes > Cell motility

## Genes
* flgB (MCACP_08130): flagellar basal-body rod protein FlgB [K02387]
* flgC (MCACP_08140): flagellar basal-body rod protein FlgC [K02388]
* flgG_1 (MCACP_08240): flagellar hook protein FlgE [K02390]
* flgG_2 (MCACP_08420): flagellar basal-body rod protein FlgF [K02391]
* flgG_3 (MCACP_08430): flagellar basal-body rod protein FlgG [K02392]
* flgL (MCACP_07860): flagellar hook-associated protein 3 FlgL [K02397]
* flhA (MCACP_08350): flagellar biosynthesis protein FlhA [K02400]
* flhB (MCACP_08340): flagellar biosynthesis protein FlhB [K02401]
* sigD (MCACP_08390): RNA polymerase sigma factor FliA [K02405]
* MCACP_07930: hypothetical protein [K02406]
* fliE (MCACP_08150): flagellar hook-basal body complex protein FliE [K02408]
* fliF (MCACP_08160): flagellar M-ring protein FliF [K02409]
* fliG (MCACP_08170): flagellar motor switch protein FliG [K02410]
* yscN (MCACP_08190): (GenBank) putative ATP synthase YscN [K02412; EC 7.4.2.8]
* fliM (MCACP_08490): flagellar motor switch protein FliM [K02416]
* fliP (MCACP_08310): flagellar biosynthesis protein FliP [K02419]
* fliQ (MCACP_08320): flagellar biosynthesis protein FliQ [K02420]
* fliR (MCACP_08330): flagellar biosynthesis protein FliR [K02421]
* fliS (MCACP_08100): flagellar secretion chaperone FliS [K02422]
* pomA_1 (MCACP_04410): chemotaxis protein MotA [K02556]
* pomA_2 (MCACP_08260): chemotaxis protein MotA [K02556]
* motB_1 (MCACP_04400): chemotaxis protein MotB [K02557]
* motB_2 (MCACP_08270): chemotaxis protein MotB [K02557]
* sigA (MCACP_07150): RNA polymerase primary sigma factor [K03086]
* rpoN (MCACP_02760): RNA polymerase sigma-54 factor [K03092]
